Glycerophospholipid metabolism in Parageobacillus caldoxylosilyticus NBRC 107762

Class: Membrane lipid metabolism. Proteins placed by automatic annotation (unreviewed entries).

Member: glycerol-3-phosphate dehydrogenase [NAD(P)(+)] (EC 1.1.1.94); glycerol-3-phosphate dehydrogenase (NAD(+)) (EC 1.1.1.8). Genes: gpsA (GCA01S_033_00660, A0A023DGS6)
  sn-glycerol 3-phosphate + NAD(+) = dihydroxyacetone phosphate + NADH + H(+) [RHEA:11092]
  sn-glycerol 3-phosphate + NADP(+) = dihydroxyacetone phosphate + NADPH + H(+) [RHEA:11096]
Member: heptaprenylglyceryl phosphate synthase (EC 2.5.1.n9). Genes: pcrB (GCA01S_024_00610, A0A023DEJ0)
  sn-glycerol 1-phosphate + all-trans-heptaprenyl diphosphate = 3-heptaprenyl-sn-glycero-1-phosphate + diphosphate [RHEA:33495]
